UDP-alpha-D-xylose biosynthesis in Isosphaera pallida ATCC 43644

Class: Nucleotide-sugar biosynthesis. Proteins placed by automatic annotation (unreviewed entries).

Other members. Genes: Isop_1088 (E8R4T0), Isop_2272 (E8R5U3)
